Organism: Notechis scutatus. Proteins placed by automatic annotation (unreviewed entries).

Sub-pathway: L-kynurenine from L-tryptophan
Step 2 of 2: arylformamidase (EC 3.5.1.9). Genes: AFMID (A0A6J1U377)
  N-formyl-L-kynurenine + H2O = L-kynurenine + formate + H(+) [RHEA:13009]

Pathway: L-tryptophan degradation via kynurenine pathway (amino-acid degradation) in Notechis scutatus.
